One subsystem of KBase model GCF_000024625.1, a genome-scale metabolic model of Methanocaldococcus vulcanius M7: 10 reactions and 7 genes.
The model file names no subsystems; reactions are grouped by the subsystem or pathway that their identifiers have in BiGG, VMH, KEGG or MetaCyc, so a group may be only a fragment of its pathway.

1. S-Adenosyl-L-homocysteine hydrolase, EC 3.3.1.1
   H2O + S-Adenosyl-homocysteine <=> Homocysteine + Adenosine  (cytosol)
   Genes: ahcY [METVU_RS07285]

2. 5-Methyltetrahydropteroyltri-L-glutamate:L-homocysteine S-methyltransferase, EC 2.1.1.14
   Homocysteine + 5-Methyltetrahydropteroyltri-L-glutamate <=> L-Methionine + Tetrahydropteroyltri-L-glutamate  (cytosol)
   Genes: METVU_RS04470

3. ATP:L-methionine S-adenosyltransferase, EC 2.5.1.6
   H2O + ATP + L-Methionine => Phosphate + PPi + S-Adenosyl-L-methionine + H+  (cytosol)
   Genes: METVU_RS06605

4. S-adenosyl-L-methionine carboxy-lyase [(5-deoxy-5-adenosyl)(3-aminopropyl)methylsulfonium-forming], EC 4.1.1.50
   S-Adenosyl-L-methionine + H+ => CO2 + S-Adenosylmethioninamine  (cytosol)
   Genes: speD [METVU_RS02465]

5. S-Adenosylmethioninamine:putrescine 3-aminopropyltransferase, EC 2.5.1.16
   Putrescine + S-Adenosylmethioninamine => H+ + 5-Methylthioadenosine + Spermidine  (cytosol)
   Genes: speE [METVU_RS02470]

6. S-methyl-5'-thioadenosine:phosphate S-methyl-5-thio-alpha-D-ribosyl-transferase, EC 2.4.2.28
   Phosphate + 5-Methylthioadenosine <=> Adenine + methylthioribose-1-phosphate  (cytosol)
   Genes: mtnP [METVU_RS05590]

7. 5-Methylthio-5-deoxy-D-ribose-1-phosphate ketol-isomerase, EC 5.3.1.23
   methylthioribose-1-phosphate <=> methylthioribulose-1-phosphate  (cytosol)
   Genes: mtnA [METVU_RS08595]

8. L-Cysteine hydrogen-sulfide-lyase (deaminating; pyruvate-forming), EC 4.1.99.1, 4.4.1.1, 4.4.1.28
   NH3 + Pyruvate + H+ + H2S => H2O + L-Cysteine  (cytosol)

9. Succinyl-CoA:L-homoserine O-succinyltransferase, EC 2.3.1.46
   Succinyl-CoA + L-Homoserine => CoA + O-Succinyl-L-homoserine  (cytosol)

10. O4-succinyl-L-homoserine:hydrogen sulfide S-(3-amino-3-carboxypropyl)transferase, EC 2.5.1.-, 2.5.1.48
   H2S + O-Succinyl-L-homoserine => Succinate + Homocysteine  (cytosol)

Genes: mtnA, mtnP, METVU_RS04470, METVU_RS06605, speE, ahcY, speD

Subsystem: Cysteine and methionine metabolism